Nucleotide interconversion in Lachnospiraceae nov ERR2230083
Subsystem of AGORA2 Lachnospiraceae nov ERR2230083, a genome-scale metabolic model of Lachnospiraceae nov ERR2230083, version 2.01. It holds 40 reactions and 31 genes.
Reactions are grouped by the subsystem they have in other AGORA2 strains.

1. Adenylate Kinase, EC 2.7.4.3
   AMP + ATP <-> 2 ADP  (cytoplasm)
   Genes: ERR2230083.contigs.RAST.CDS.1295
   Rhea 12976; KEGG R00127; MetaNetX MNXR95450

2. ADPribose Diphosphatase, EC 3.6.1.13
   ADPribose + H2O -> AMP + 2 H+ + alpha-D-Ribose 5-phosphate  (cytoplasm)
   Genes: ERR2230083.contigs.RAST.CDS.2335
   MetaNetX MNXR95480

3. Adenylosuccinate Synthase, EC 6.3.4.4
   L-aspartate + GTP + IMP -> N6-(1,2-Dicarboxyethyl)-AMP + GDP + 2 H+ + phosphate  (cytoplasm)
   Genes: ERR2230083.contigs.RAST.CDS.110
   Rhea 15756; KEGG R01135; MetaNetX MNXR95495

4. Ap4A hydrolase, EC 3.6.1.41
   P(1),P(4)-bis(5-adenosyl) tetraphosphate(4-) + H2O -> 2 ADP + 2 H+  (cytoplasm)
   Genes: ERR2230083.contigs.RAST.CDS.464
   MetaNetX MNXR734

5. 3, 5-Bisphosphate Nucleotidase, EC 3.1.3.7, 3.1.3.97
   H2O + adenosine 3,5-bismonophosphate(4-) -> AMP + phosphate  (cytoplasm)
   Rhea 10043; KEGG R00188; MetaNetX MNXR96321

6. ATPcytidine 5-Phosphotransferase, EC 2.7.1.213, 2.7.1.48
   ATP + Cytidine -> ADP + CMP + H+  (cytoplasm)
   Genes: ERR2230083.contigs.RAST.CDS.370 or ERR2230083.contigs.RAST.CDS.1758 or ERR2230083.contigs.RAST.CDS.2607
   Rhea 24677; KEGG R00513; MetaNetX MNXR97041

7. cytidine kinase (GTP), EC 2.7.1.213, 2.7.1.48
   Cytidine + GTP -> CMP + GDP + H+  (cytoplasm)
   Genes: ERR2230083.contigs.RAST.CDS.370 or ERR2230083.contigs.RAST.CDS.1758 or ERR2230083.contigs.RAST.CDS.2607
   Rhea 28165; KEGG R00517; MetaNetX MNXR97042

8. ITPcytidine 5-phosphotransferase, EC 2.7.4.14
   Cytidine + ITP(3-) -> CMP + H+ + IDP(3-)  (cytoplasm)
   Genes: ERR2230083.contigs.RAST.CDS.1959 or ERR2230083.contigs.RAST.CDS.596 or ERR2230083.contigs.RAST.CDS.2554 or ERR2230083.contigs.RAST.CDS.3448 or ERR2230083.contigs.RAST.CDS.591
   MetaNetX MNXR73711

9. Cytidylate Kinase (CMP), EC 2.7.4.14, 2.7.4.25
   ATP + CMP <-> ADP + CDP  (cytoplasm)
   Genes: ERR2230083.contigs.RAST.CDS.591 or ERR2230083.contigs.RAST.CDS.596 or ERR2230083.contigs.RAST.CDS.1959 or ERR2230083.contigs.RAST.CDS.3448 or ERR2230083.contigs.RAST.CDS.2554
   Rhea 11603; KEGG R00512; MetaNetX MNXR97047

10. Cytidylate Kinase (dCMP), EC 2.7.4.13, 2.7.4.14, 2.7.4.25
   ATP + dCMP <-> ADP + dCDP  (cytoplasm)
   Genes: ERR2230083.contigs.RAST.CDS.591 or ERR2230083.contigs.RAST.CDS.2554 or ERR2230083.contigs.RAST.CDS.3448 or ERR2230083.contigs.RAST.CDS.1959 or ERR2230083.contigs.RAST.CDS.596
   Rhea 25097; KEGG R01665; MetaNetX MNXR97053

11. Deoxyguanylate Kinase (dGMP:ATP), EC 2.7.4.12, 2.7.4.13, 2.7.4.8
   ATP + dGMP <-> ADP + dGDP  (cytoplasm)
   Genes: ERR2230083.contigs.RAST.CDS.604 or ERR2230083.contigs.RAST.CDS.2673
   Rhea 12700; KEGG R02090; MetaNetX MNXR97320

12. Deoxyuridine Phosphorylase, EC 2.4.2.1, 2.4.2.2, 2.4.2.3, 2.4.2.4
   Deoxyuridine + phosphate <-> 2-Deoxy-D-ribose 1-phosphate + uracil  (cytoplasm)
   Genes: ERR2230083.contigs.RAST.CDS.276
   Rhea 22827; KEGG R02484; MetaNetX MNXR97818

13. hypoxanthine dehydrogenase, EC 1.17.1.4
   H2O + Hypoxanthine + NAD+ -> H+ + NADH + Xanthine  (cytoplasm)
   Genes: ERR2230083.contigs.RAST.CDS.856 or ERR2230083.contigs.RAST.CDS.854 or ERR2230083.contigs.RAST.CDS.855
   Rhea 24673; KEGG R01768; MetaNetX MNXR100747

14. Purine-Nucleoside Phosphorylase (Xanthosine), EC 2.4.2.-, 2.4.2.1
   phosphate + xanthosine <-> alpha-D-Ribose 1-phosphate + Xanthine  (cytoplasm)
   Genes: ERR2230083.contigs.RAST.CDS.276
   Rhea 27641; KEGG R02297; MetaNetX MNXR103349

15. Purine-Nucleoside Phosphorylase (Adenosine), EC 2.4.2.1
   Adenosine + phosphate <-> Adenine + alpha-D-Ribose 1-phosphate  (cytoplasm)
   Genes: ERR2230083.contigs.RAST.CDS.276
   Rhea 27645; KEGG R01561; MetaNetX MNXR103343

16. IMP Dehydrogenase, EC 1.1.1.205
   H2O + IMP + NAD+ -> H+ + NADH + Xanthosine 5-phosphate  (cytoplasm)
   Genes: ERR2230083.contigs.RAST.CDS.1051 or ERR2230083.contigs.RAST.CDS.2100
   Rhea 11711; KEGG R01130; MetaNetX MNXR100830

17. GMP Synthase, EC 6.3.5.2
   ATP + L-glutamine + H2O + Xanthosine 5-phosphate -> AMP + L-glutamate + GMP + 2 H+ + Diphosphate  (cytoplasm)
   Genes: ERR2230083.contigs.RAST.CDS.333 or ERR2230083.contigs.RAST.CDS.1639 or ERR2230083.contigs.RAST.CDS.807
   Rhea 11683; KEGG R01231; MetaNetX MNXR100384

18. Guanylate Kinase (GMP:ATP), EC 2.7.4.8
   ATP + GMP <-> ADP + GDP  (cytoplasm)
   Genes: ERR2230083.contigs.RAST.CDS.604 or ERR2230083.contigs.RAST.CDS.2673
   Rhea 20783; KEGG R00332; MetaNetX MNXR100144

19. guanylate kinase (GMPdATP), EC 2.7.4.8
   dATP + GMP <-> dADP + GDP  (cytoplasm)
   Genes: ERR2230083.contigs.RAST.CDS.604 or ERR2230083.contigs.RAST.CDS.2673
   MetaNetX MNXR69139

20. ATP:AMP Phosphotransferase Ec:2.7.4.11
   ATP + dAMP(2-) <-> ADP + dADP  (cytoplasm)
   Genes: ERR2230083.contigs.RAST.CDS.1295
   MetaNetX MNXR68634

21. 5-Nucleotidase (GMP), EC 3.1.3.5
   GMP + H2O -> Guanosine + phosphate  (cytoplasm)
   Genes: ERR2230083.contigs.RAST.CDS.2168
   Rhea 27717; KEGG R01227; MetaNetX MNXR100381

22. 5-Nucleotidase (XMP), EC 3.1.3.5
   H2O + Xanthosine 5-phosphate -> phosphate + xanthosine  (cytoplasm)
   Genes: ERR2230083.contigs.RAST.CDS.2168
   Rhea 28533; KEGG R02719; MetaNetX MNXR102029

23. Nucleoside-Diphosphate Kinase (ATP:GDP), EC 2.7.4.6
   ATP + GDP <-> ADP + GTP  (cytoplasm)
   Rhea 27689; KEGG R00330; MetaNetX MNXR96119

24. Nucleoside-Diphosphate Kinase (ATP:UDP), EC 2.7.4.6
   ATP + UDP <-> ADP + UTP  (cytoplasm)
   Rhea 25101; KEGG R00156; MetaNetX MNXR101935

25. CTP Synthase (NH3), EC 6.3.4.2
   ATP + Ammonium + UTP -> ADP + CTP + 2 H+ + phosphate  (cytoplasm)
   Genes: ERR2230083.contigs.RAST.CDS.3231
   Rhea 16600; KEGG R00571; MetaNetX MNXR96944

26. ribonucleoside-triphosphate reductase (CTP), EC 1.17.4.2
   CTP + Reduced thioredoxin -> dCTP + H2O + Oxidized thioredoxin  (cytoplasm)
   Genes: ERR2230083.contigs.RAST.CDS.1055 or ERR2230083.contigs.RAST.CDS.2419 or ERR2230083.contigs.RAST.CDS.2420
   KEGG R02022; MetaNetX MNXR104076

27. UTPcytidine 5-phosphotransferase, EC 2.7.1.48
   Cytidine + UTP -> CMP + H+ + UDP  (cytoplasm)
   Genes: ERR2230083.contigs.RAST.CDS.370 or ERR2230083.contigs.RAST.CDS.1758 or ERR2230083.contigs.RAST.CDS.2607
   MetaNetX MNXR73672

28. ribonucleoside-triphosphate reductase (UTP), EC 1.17.4.2
   Reduced thioredoxin + UTP -> dUTP + H2O + Oxidized thioredoxin  (cytoplasm)
   Genes: ERR2230083.contigs.RAST.CDS.2419 or ERR2230083.contigs.RAST.CDS.2420 or ERR2230083.contigs.RAST.CDS.1055
   KEGG R02023; MetaNetX MNXR104079

29. 5-Nucleotidase (dAMP), EC 3.1.3.5, 3.1.3.89
   dAMP(2-) + H2O -> 2-deoxyadenosine + phosphate  (cytoplasm)
   Genes: ERR2230083.contigs.RAST.CDS.2168
   Rhea 29374; KEGG R02088; MetaNetX MNXR102036

30. Deoxyadenosine Deaminase, EC 3.5.4.4
   2-deoxyadenosine + H2O + H+ -> Deoxyinosine + Ammonium  (cytoplasm)
   Genes: ERR2230083.contigs.RAST.CDS.1538
   Rhea 28193; KEGG R02556; MetaNetX MNXR97076

31. 5-Nucleotidase (AMP), EC 3.1.3.5
   AMP + H2O -> Adenosine + phosphate  (cytoplasm)
   Genes: ERR2230083.contigs.RAST.CDS.2168
   Rhea 29378; KEGG R00183; MetaNetX MNXR102037

32. 5-Nucleotidase (dGMP), EC 3.1.3.5, 3.1.3.89
   dGMP + H2O -> Deoxyguanosine + phosphate  (cytoplasm)
   Genes: ERR2230083.contigs.RAST.CDS.2168
   Rhea 29382; KEGG R01968; MetaNetX MNXR102038

33. ribonucleoside-triphosphate reductase (ATP), EC 1.17.4.2
   ATP + Reduced thioredoxin -> dATP + H2O + Oxidized thioredoxin  (cytoplasm)
   Genes: ERR2230083.contigs.RAST.CDS.2420 or ERR2230083.contigs.RAST.CDS.2419 or ERR2230083.contigs.RAST.CDS.1055
   KEGG R02014; MetaNetX MNXR104070

34. ribonucleoside-triphosphate reductase (GTP), EC 1.17.4.2
   GTP + Reduced thioredoxin -> dGTP + H2O + Oxidized thioredoxin  (cytoplasm)
   Genes: ERR2230083.contigs.RAST.CDS.2419 or ERR2230083.contigs.RAST.CDS.2420 or ERR2230083.contigs.RAST.CDS.1055
   KEGG R02020; MetaNetX MNXR104073

35. Nucleoside triphosphate tripolyhydrolase, EC 3.1.5.1
   dGTP + H2O -> Deoxyguanosine + triphosphate(5-)  (cytoplasm)
   Genes: ERR2230083.contigs.RAST.CDS.1753
   MetaNetX MNXR69563

36. adenylate kinase (Inorganic triphosphate), EC 2.7.4.3
   AMP + triphosphate(5-) <-> ADP + Diphosphate  (cytoplasm)
   Genes: ERR2230083.contigs.RAST.CDS.1295
   MetaNetX MNXR480

37. Thymidylate Synthase, EC 2.1.1.45
   dUMP + 5,10-Methylenetetrahydrofolate -> 7,8-Dihydrofolate + dTMP  (cytoplasm)
   Genes: ERR2230083.contigs.RAST.CDS.115
   KEGG R02101; MetaNetX MNXR104889

38. DTMP Kinase, EC 2.7.4.12, 2.7.4.13, 2.7.4.9
   ATP + dTMP -> ADP + dTDP  (cytoplasm)
   Rhea 13520; KEGG R02094; MetaNetX MNXR97804

39. Nucleoside-Diphosphate Kinase (ATP:dTDP), EC 2.7.4.6
   ATP + dTDP <-> ADP + dTTP  (cytoplasm)
   Rhea 27685; KEGG R02093; MetaNetX MNXR101937

40. UMP Kinase, EC 2.7.4.14, 2.7.4.22, 2.7.4.4
   ATP + UMP <-> ADP + UDP  (cytoplasm)
   KEGG R00158; MetaNetX MNXR105118

Genes: ERR2230083.contigs.RAST.CDS.1295, ERR2230083.contigs.RAST.CDS.2335, ERR2230083.contigs.RAST.CDS.110, ERR2230083.contigs.RAST.CDS.464, ERR2230083.contigs.RAST.CDS.3231, ERR2230083.contigs.RAST.CDS.370, ERR2230083.contigs.RAST.CDS.1758, ERR2230083.contigs.RAST.CDS.2607, ERR2230083.contigs.RAST.CDS.1959, ERR2230083.contigs.RAST.CDS.596, ERR2230083.contigs.RAST.CDS.2554, ERR2230083.contigs.RAST.CDS.3448, ERR2230083.contigs.RAST.CDS.591, ERR2230083.contigs.RAST.CDS.1538, ERR2230083.contigs.RAST.CDS.604, ERR2230083.contigs.RAST.CDS.2673, ERR2230083.contigs.RAST.CDS.276, ERR2230083.contigs.RAST.CDS.333, ERR2230083.contigs.RAST.CDS.1639, ERR2230083.contigs.RAST.CDS.807, ERR2230083.contigs.RAST.CDS.856, ERR2230083.contigs.RAST.CDS.854, ERR2230083.contigs.RAST.CDS.855, ERR2230083.contigs.RAST.CDS.1051, ERR2230083.contigs.RAST.CDS.2100, ERR2230083.contigs.RAST.CDS.2168, ERR2230083.contigs.RAST.CDS.1753, ERR2230083.contigs.RAST.CDS.2420, ERR2230083.contigs.RAST.CDS.2419, ERR2230083.contigs.RAST.CDS.1055, ERR2230083.contigs.RAST.CDS.115